D-alanine biosynthesis in Peptoniphilus indolicus ATCC 29427

Class: Amino-acid biosynthesis. Proteins placed by automatic annotation (unreviewed entries).

Sub-pathway: D-alanine from L-alanine
Step 1 of 1: alanine racemase (EC 5.1.1.1). Genes: alr (HMPREF9129_1785, G4D5V5)
  L-alanine = D-alanine [RHEA:20249]
